UMP biosynthesis via salvage pathway in Streptomyces globosus

Class: Pyrimidine metabolism. Proteins placed by automatic annotation (unreviewed entries).

Sub-pathway: UMP from uracil
Step 1 of 1: uracil phosphoribosyltransferase (EC 2.4.2.9). Genes: upp (C0216_29840, A0A344U841)
  UMP + diphosphate = 5-phospho-alpha-D-ribose 1-diphosphate + uracil [RHEA:13017]
